Thiamine diphosphate biosynthesis in Helicobacter ganmani

Class: Cofactor biosynthesis. Proteins placed by automatic annotation (unreviewed entries).

Sub-pathway: thiamine phosphate from 4-amino-2-methyl-5-diphosphomethylpyrimidine and 4-methyl-5-(2-phosphoethyl)-thiazole
Step 1 of 1: thiamine phosphate synthase (EC 2.5.1.3). Genes: thiE (CQA43_05645, A0A3D8ICF1)
  2-[(2R,5Z)-2-carboxy-4-methylthiazol-5(2H)-ylidene]ethyl phosphate + 4-amino-2-methyl-5-(diphosphooxymethyl)pyrimidine + 2 H(+) = thiamine phosphate + CO2 + diphosphate [RHEA:47844]
  2-(2-carboxy-4-methylthiazol-5-yl)ethyl phosphate + 4-amino-2-methyl-5-(diphosphooxymethyl)pyrimidine + 2 H(+) = thiamine phosphate + CO2 + diphosphate [RHEA:47848]
  4-methyl-5-(2-phosphooxyethyl)-thiazole + 4-amino-2-methyl-5-(diphosphooxymethyl)pyrimidine + H(+) = thiamine phosphate + diphosphate [RHEA:22328]

Not placed at a step:
Member: phosphomethylpyrimidine synthase (EC 4.1.99.17). Genes: thiC (CQA43_00340, A0A3D8II35)
  5-amino-1-(5-phospho-beta-D-ribosyl)imidazole + S-adenosyl-L-methionine = 4-amino-2-methyl-5-(phosphooxymethyl)pyrimidine + CO + 5'-deoxyadenosine + formate + L-methionine + 3 H(+) [RHEA:24840]
Member: thiazole synthase (EC 2.8.1.10). Genes: thiG (CQA43_03340, A0A3D8IF73)
  [ThiS sulfur-carrier protein]-C-terminal-Gly-aminoethanethioate + 2-iminoacetate + 1-deoxy-D-xylulose 5-phosphate = [ThiS sulfur-carrier protein]-C-terminal Gly-Gly + 2-[(2R,5Z)-2-carboxy-4-methylthiazol-5(2H)-ylidene]ethyl phosphate + 2 H2O + H(+) [RHEA:26297]
